Organism: Secale cereale
Source: MapMan bin assignment (PLAZA 5.0)

Genes assigned to this bin (10):
GWHGASIY017209 GWHGASIY023054 GWHGASIY023058 GWHGASIY023293 GWHGASIY032743 GWHGASIY034267 GWHGASIY034878 GWHGASIY036511 GWHGASIY036562 GWHGASIY042940

MapMan bin: Protein modification > targeting peptide maturation > endomembrane system > signal peptidase (SPP)
Identifier: 18.11.1.4
Parent bin: Protein modification > targeting peptide maturation > endomembrane system
